Organism: Arabidopsis thaliana
Source: MapMan bin assignment (PLAZA 5.0)

Genes assigned to this bin (1):
- AT3G42660 (transducin family protein / WD-40 repeat family protein)

MapMan bin: Chromatin organisation > post-translational histone modification > PRC1 bifunctional histone ubiquitination and methylation reader complex > core components > LHP1-regulatory component ELP1
Identifier: 12.3.6.1.5
Parent bin: Chromatin organisation > post-translational histone modification > PRC1 bifunctional histone ubiquitination and methylation reader complex > core components
